# Solute transport > primary active transport > P-type ATPase superfamily > P2 family > P2B-type calcium cation-transporting ATPase (ACA)

Organism: Manihot esculenta
Source: MapMan bin assignment (MapMan store resource 540)

Genes assigned to this bin (18):
LOC110600890, LOC110611003, LOC110615151, LOC110615849, LOC110618156, LOC110620560, LOC110621167, LOC110622209, LOC110623329, LOC110623693, LOC110626065, LOC110628784, LOC110631385, manes.03g081300, manes.03g081400, manes.03g172200, manes.09g153700, manes.13g112200

Identifier: 24.1.2.2.2
Parent bin: Solute transport > primary active transport > P-type ATPase superfamily > P2 family
